A KEGG organism pathway
Organism: Pseudolysobacter antarcticus (Prokaryotes > Bacteria > other Gammaproteobacteria > Pseudolysobacter)
Genes are placed on KEGG's reference pathway by orthology. The organism may not use every step.
Only part of this genome's gene assignments is listed here.

Reactions:
* Daidzin => Daidzein. Daidzin + H2O <=> Daidzein + beta-D-Glucose (R13051, EC 3.2.1.21). Catalysed by beta-glucosidase: ELE36_04705, ELE36_10660.
* Genistin => Genistein. Genistin + H2O <=> Genistein + beta-D-Glucose (R13052, EC 3.2.1.21). Catalysed by beta-glucosidase: ELE36_04705, ELE36_10660.
* Isoquercitrin => Quercetin. Isoquercitrin + H2O <=> Quercetin + beta-D-Glucose (R13065, EC 3.2.1.21). Catalysed by beta-glucosidase: ELE36_04705, ELE36_10660.
* Naringenin 7-O-beta-D-glucoside => Naringenin. Naringenin 7-O-beta-D-glucoside + H2O <=> Naringenin + beta-D-Glucose (R13081, EC 3.2.1.21). Catalysed by beta-glucosidase: ELE36_04705, ELE36_10660.

The pathway described above: Degradation of flavonoids - Pseudolysobacter antarcticus
KEGG pathway xbc00946
Class: Metabolism > Biosynthesis of other secondary metabolites

Flavonoids are polyphenolic compounds with the C6-C3-C6 skeleton structure. Natural flavonoids, including their O-glycoside and C-glycoside forms, are synthesized as plant secondary metabolites and thus ubiquitously found in foods of plant origin. Because of the potential health benefits of dietary flavonoids, there has been much interest in characterizing the involvement of gut microbiome and identifying key metabolites and their interactions. For example, equol metabolized from soy products is known to have estrogenic activity.
